Organism: Arachnia propionica F0230a, genome GCF_000277715.1 (Actinomycetota); 15 of 18 orthologous groups of one pathway present.

- GlpA, Glycerol-3-phosphate dehydrogenase (COG0578; EC 1.1.5.3): HMPREF9154_RS11990 (WP_014847450.1, 570 aa)
  a quinone + sn-glycerol 3-phosphate = dihydroxyacetone phosphate + a quinol
- GpsA, Glycerol-3-phosphate dehydrogenase (COG0240; EC 1.1.1.94): HMPREF9154_RS01210 (WP_014845387.1, 342 aa), HMPREF9154_RS11220 (WP_014847302.1, 357 aa)
  (1) sn-glycerol 3-phosphate + NAD(+) = dihydroxyacetone phosphate + NADH + H(+). (2) sn-glycerol 3-phosphate + NADP(+) = dihydroxyacetone phosphate + NADPH + H(+)
- DAK1, Dihydroxyacetone kinase (COG2376; EC 2.7.1.29;EC 2.7.1.121): HMPREF9154_RS02310 (WP_041696132.1, 206 aa), HMPREF9154_RS02315 (WP_014845603.1, 331 aa), HMPREF9154_RS03105 (WP_014845756.1, 566 aa), HMPREF9154_RS11715 (WP_014847393.1, 206 aa)
  dihydroxyacetone + ATP = dihydroxyacetone phosphate + ADP + H(+); dihydroxyacetone + phosphoenolpyruvate = dihydroxyacetone phosphate + pyruvate
- GldA, Glycerol dehydrogenase (COG0371; EC 1.1.1.6): HMPREF9154_RS08940 (WP_014846860.1, 453 aa), HMPREF9154_RS11250 (WP_014847308.1, 442 aa)
  glycerol + NAD(+) = dihydroxyacetone + NADH + H(+)
- PksG, 3-hydroxy-3-methylglutaryl CoA synthase (COG3425; EC 2.3.3.10): HMPREF9154_RS04945 (WP_014846099.1, 420 aa)
  acetoacetyl-CoA + acetyl-CoA + H2O = (3S)-3-hydroxy-3-methylglutaryl-CoA + CoA + H(+)
- ERG12, Mevalonate kinase (COG1577; EC 2.7.1.36): HMPREF9154_RS03695 (WP_014845866.1, 364 aa), HMPREF9154_RS03705 (WP_014845868.1, 320 aa)
  (R)-mevalonate + ATP = (R)-5-phosphomevalonate + ADP + H(+)
- MVD1, Mevalonate pyrophosphate decarboxylase (COG3407; EC 4.1.1.33): HMPREF9154_RS03700 (WP_014845867.1, 327 aa)
  (R)-5-diphosphomevalonate + ATP = isopentenyl diphosphate + ADP + CO2 + phosphate
- LldD, Isopentenyl-diphosphate delta-isomerase (COG1304; EC 5.3.3.2): HMPREF9154_RS03690 (WP_014845865.1, 362 aa), HMPREF9154_RS07690 (WP_014846621.1, 421 aa)
  isopentenyl diphosphate = dimethylallyl diphosphate
- Dxr, 1-deoxy-D-xylulose 5-phosphate reductoisomerase (COG0743; EC 1.1.1.267): HMPREF9154_RS05350 (WP_014846178.1, 391 aa)
  2-C-methyl-D-erythritol 4-phosphate + NADP(+) = 1-deoxy-D-xylulose 5-phosphate + NADPH + H(+)
- IspA, Geranylgeranyl pyrophosphate synthase (COG0142; EC 2.5.1.10): HMPREF9154_RS09950 (WP_014847054.1, 360 aa), HMPREF9154_RS11555 (WP_014847361.1, 316 aa)
  isopentenyl diphosphate + (2E)-geranyl diphosphate = (2E,6E)-farnesyl diphosphate + diphosphate
- IspD, 2-C-methyl-D-erythritol 4-phosphate cytidylyltransferase (COG1211; EC 2.7.7.60): HMPREF9154_RS03255 (WP_041696189.1, 234 aa)
  2-C-methyl-D-erythritol 4-phosphate + CTP + H(+) = 4-CDP-2-C-methyl-D-erythritol + diphosphate
- IspE, 4-diphosphocytidyl-2-C-methyl-D-erythritol 2-phosphate synthase (COG1947; EC 2.7.1.148): HMPREF9154_RS02655 (WP_014845670.1, 299 aa)
  4-CDP-2-C-methyl-D-erythritol + ATP = 4-CDP-2-C-methyl-D-erythritol 2-phosphate + ADP + H(+)
- IspF, 2-C-methyl-D-erythritol 2,4-cyclodiphosphate synthase (COG0245; EC 4.6.1.12): HMPREF9154_RS03260 (WP_014845783.1, 155 aa)
  4-CDP-2-C-methyl-D-erythritol 2-phosphate = 2-C-methyl-D-erythritol 2,4-cyclic diphosphate + CMP
- IspG, 4-hydroxy-3-methylbut-2-enyl diphosphate synthase IspG/GcpE (COG0821; EC 1.17.7.1;EC 1.17.7.3): HMPREF9154_RS06040 (WP_014846311.1, 380 aa)
  (2E)-4-hydroxy-3-methylbut-2-enyl diphosphate + 2 oxidized [2Fe-2S]-[ferredoxin] + H2O = 2-C-methyl-D-erythritol 2,4-cyclic diphosphate + 2 reduced [2Fe-2S]-[ferredoxin] + H(+); (2E)-4-hydroxy-3-methylbut-2-enyl diphosphate + oxidized [flavodoxin] + H2O + 2 H(+) = 2-C-methyl-D-erythritol 2,4-cyclic diphosphate + reduced [flavodoxin]
- IspH, 4-Hydroxy-3-methylbut-2-enyl diphosphate reductase IspH (COG0761; EC 1.17.7.4): HMPREF9154_RS12940 (WP_041696724.1, 345 aa)
  (1) isopentenyl diphosphate + 2 oxidized [2Fe-2S]-[ferredoxin] + H2O = (2E)-4-hydroxy-3-methylbut-2-enyl diphosphate + 2 reduced [2Fe-2S]-[ferredoxin] + 2 H(+). (2) dimethylallyl diphosphate + 2 oxidized [2Fe-2S]-[ferredoxin] + H2O = (2E)-4-hydroxy-3-methylbut-2-enyl diphosphate + 2 reduced [2Fe-2S]-[ferredoxin] + 2 H(+)
Not found in this genome: HMG1 (COG1257), ERG8 (COG3890), Idi (COG1443)

Pathway or system: Isoprenoid biosynthesis.
